Clusters of the STRING functional association network
Organism: Zea mays

Mixed, incl. Glycosyltransferase family 28 C-terminal domain, and AAA-type ATPase, N-terminal domain: A0A1D6H539, LOC103634569, LOC103630531, B4FSL7_MAIZE, B6SVD2_MAIZE, B6T4P0_MAIZE, K7UWD9_MAIZE
Mixed, incl. Proton-coupled zinc antiporter SLC30A9, and Glycerophospholipid catabolism: A0A1D6EDE4, A0A1D6FD30, LOC103641459, LOC103641543, LOC103631779, LOC103630127, B6SRY5_MAIZE, C0PCR1_MAIZE, K7TH56_MAIZE, K7UQJ0_MAIZE, K7UTK8_MAIZE
Proton-coupled zinc antiporter SLC30A9, and Glycerophospholipid catabolism: A0A1D6EDE4, A0A1D6FD30, LOC103641543, LOC103630127, K7TH56_MAIZE, K7UTK8_MAIZE
Mixed, incl. Beta-sitosterol UDP-glucosyltransferase activity, and Chalcone isomerase: A0A1D6EFI8, LOC103647205, LOC100283211, LOC103626199, A0A1D6GVK7, A0A1D6H5M0, Pco090816a, A0A1D6KQT6, LOC100383459, A0A1D6PYG4, B4FPY0_MAIZE, B6SXT9_MAIZE
Beta-sitosterol UDP-glucosyltransferase activity, and UDP-glycosyltransferase family, conserved site: A0A1D6EFI8, Pco090816a, A0A1D6KQT6, LOC100383459, B4FPY0_MAIZE
Mixed, incl. E3 ubiquitin-protein ligase SINA-like, plant, and Adaptor protein Cbl, N-terminal domain superfamily: LOC103626471, A0A1D6HJI8, LOC103641388, B4FCG5_MAIZE, B4FXK9_MAIZE, C0PA90_MAIZE
Mixed, incl. Isoquinoline alkaloid biosynthesis, and 4-aminobutyrate transaminase activity: MADS13, A0A1D6E371, A0A1D6E426, A0A1D6EHD7, A0A1D6EHP8, A0A1D6EIC2, LOC103647206, A0A1D6FH16, LOC103649471, LOC109940776, A0A1D6HWI2, LOC103632152, LOC103633075, LOC100282080, A0A1D6ICF3, A0A1D6JCC2, A0A1D6JET7, LOC103631817, A0A1D6JR68, A0A1D6LA43, A0A1D6LDB6, A0A1D6MV28, A0A1D6MVI7, LOC103650928, LOC103651121, Sfp6, Pco106241, A0A1D6PW95, A0A1D6PWC9, A0A1D6PX18, A0A1D6Q7K0, A0A1X7YDI6, Sfp5, B4FHC3_MAIZE, B4G0K6_MAIZE, Pco119359, MYB165, Cl3036_1, B6THM4_MAIZE, B7ZYE7_MAIZE, B7ZZ57_MAIZE, B8A0V8_MAIZE, C0HFG6_MAIZE, C0PCE9_MAIZE, Pco089998, K7TUI5_MAIZE, K7U2E4_MAIZE, Umc1299, K7VJ76_MAIZE, Pco060792, K7WFZ8_MAIZE
Isoquinoline alkaloid biosynthesis, and 4-aminobutyrate transaminase activity: A0A1D6EHD7, A0A1D6EHP8, A0A1D6EIC2, A0A1D6FH16, LOC103633075, A0A1D6JCC2, A0A1D6JET7, A0A1D6LDB6, A0A1D6MV28, LOC103650928, LOC103651121, Sfp6, Pco106241, A0A1D6PWC9, A0A1D6PX18, A0A1D6Q7K0, A0A1X7YDI6, Sfp5, B4G0K6_MAIZE, Pco119359, MYB165, B7ZYE7_MAIZE, B7ZZ57_MAIZE, B8A0V8_MAIZE, C0PCE9_MAIZE, Pco089998, K7TUI5_MAIZE, K7U2E4_MAIZE, K7VJ76_MAIZE, Pco060792
Isoquinoline alkaloid biosynthesis: A0A1D6JCC2, A0A1D6JET7, A0A1D6LDB6, LOC103650928, LOC103651121, A0A1D6PWC9, A0A1X7YDI6, B4G0K6_MAIZE, B7ZYE7_MAIZE, B7ZZ57_MAIZE, B8A0V8_MAIZE, C0PCE9_MAIZE, K7TUI5_MAIZE, K7U2E4_MAIZE, Pco060792
Copper amine oxidase, N2 domain, and Betalain biosynthesis: A0A1D6PWC9, A0A1X7YDI6, B7ZYE7_MAIZE, K7TUI5_MAIZE, K7U2E4_MAIZE
Betalain biosynthesis: A0A1D6LDB6, LOC103650928, B4G0K6_MAIZE, B8A0V8_MAIZE, C0PCE9_MAIZE, Pco060792
EMC complex: A0A1D6EED4, A0A1D6FQU9, A0A1D6GDC0, LOC100381974, A0A1D6P3W9, Pco122547b, A0A1D6PS59, B4FPC9_MAIZE, IDP2596, B6THC9_MAIZE, Pco145885(696), B7ZYT3_MAIZE, C0HF60_MAIZE
4-aminobutyrate transaminase activity, and STAS domain: A0A1D6EHD7, A0A1D6EHP8, A0A1D6EIC2, LOC103633075, A0A1D6MV28, Sfp6, Pco106241, A0A1D6Q7K0, Sfp5, Pco119359, Pco089998
Mixed, incl. Siah interacting protein, N-terminal, and 4-aminobutyrate:pyruvate transaminase activity: A0A1D6EHD7, LOC103633075, A0A1D6MV28, Pco106241, Pco119359, Pco089998
UDP-glucoronosyl and UDP-glucosyl transferase, and Acyl-[acyl-carrier-protein] desaturase activity: MADS13, A0A1D6E371, A0A1D6E426, LOC103647206, LOC103649471, LOC109940776, A0A1D6HWI2, LOC103632152, LOC100282080, A0A1D6ICF3, LOC103631817, A0A1D6JR68, A0A1D6LA43, A0A1D6MVI7, A0A1D6PW95, B4FHC3_MAIZE, Cl3036_1, B6THM4_MAIZE, C0HFG6_MAIZE, Umc1299, K7WFZ8_MAIZE
Mixed, incl. Quercetin 3-O-glucosyltransferase activity, and Tyrosine decarboxylase activity: A0A1D6E371, A0A1D6E426, LOC103647206, A0A1D6HWI2, LOC103632152, LOC100282080, A0A1D6ICF3, LOC103631817, A0A1D6JR68, A0A1D6LA43, A0A1D6MVI7, A0A1D6PW95, B6THM4_MAIZE, C0HFG6_MAIZE, Umc1299
Mixed, incl. Tyrosine decarboxylase activity, and Tyrosine-tRNA ligase, archaeal/eukaryotic-type: A0A1D6E371, LOC103647206, A0A1D6HWI2, LOC103632152, LOC100282080, LOC103631817, A0A1D6PW95, B6THM4_MAIZE, C0HFG6_MAIZE, Umc1299
Mixed, incl. Tyrosine decarboxylase activity, and Tyrosine-tRNA ligase, archaeal/eukaryotic-type: LOC103647206, LOC103631817, A0A1D6PW95, B6THM4_MAIZE, C0HFG6_MAIZE
EMC complex: A0A1D6EED4, A0A1D6GDC0, Pco122547b, B4FPC9_MAIZE, C0HF60_MAIZE
Mixed, incl. Asymmetric cell division, and Detection of hormone stimulus: GRAS58, GRAS85, LOC103649648, A0A1D6DZT6, LOC103646078, A0A1D6E3N4, LOC100274320, A0A1D6ERJ0, A0A1D6ESB9, LOC103647813, A0A1D6FHC4, LOC103625904, A0A1D6GPR1, A0A1D6HTC5, LOC103633203, LOC103633204, A0A1D6IIZ4, LOC103640681, LOC103641948, LOC103637649, A0A1D6KPS5, LOC103643479, A0A1D6KTS2, LOC103643861, LOC103629429, LOC103629711, LOC103630272, LOC103649600, A0A1D6MTQ8, A0A1D6NU44, Pco151044, CNR6, AAMT2, B6TD27_MAIZE, C0PDX0_MAIZE, GRAS19, C0PJQ3_MAIZE, C0PLZ2_MAIZE, K7TLJ8_MAIZE, K7TVT7_MAIZE, K7V7D6_MAIZE, K7VN13_MAIZE, TIP3-1, SCR
Mixed, incl. Asymmetric cell division, and Detection of hormone stimulus: GRAS58, GRAS85, LOC103649648, A0A1D6DZT6, LOC103646078, A0A1D6E3N4, LOC100274320, A0A1D6ERJ0, LOC103647813, A0A1D6FHC4, LOC103625904, A0A1D6GPR1, A0A1D6HTC5, LOC103633203, LOC103633204, A0A1D6IIZ4, LOC103640681, LOC103641948, LOC103637649, LOC103643479, A0A1D6KTS2, LOC103643861, LOC103629429, LOC103630272, LOC103649600, A0A1D6MTQ8, CNR6, C0PDX0_MAIZE, GRAS19, C0PJQ3_MAIZE, C0PLZ2_MAIZE, K7TLJ8_MAIZE, K7TVT7_MAIZE, K7V7D6_MAIZE, K7VN13_MAIZE, SCR
Mostly uncharacterized, incl. Detection of hormone stimulus, and ELO family: GRAS58, LOC103649648, A0A1D6DZT6, LOC103646078, A0A1D6E3N4, A0A1D6ERJ0, LOC103647813, LOC103625904, A0A1D6GPR1, A0A1D6HTC5, LOC103633203, LOC103633204, A0A1D6IIZ4, LOC103640681, LOC103641948, LOC103637649, LOC103643479, A0A1D6KTS2, LOC103643861, LOC103629429, LOC103630272, LOC103649600, A0A1D6MTQ8, CNR6, C0PDX0_MAIZE, C0PJQ3_MAIZE, C0PLZ2_MAIZE, K7TLJ8_MAIZE, K7TVT7_MAIZE, K7V7D6_MAIZE, K7VN13_MAIZE
Mixed, incl. Detection of hormone stimulus, and ELO family: A0A1D6E3N4, A0A1D6ERJ0, LOC103647813, A0A1D6GPR1, A0A1D6IIZ4, LOC103640681, LOC103641948, LOC103643479, A0A1D6KTS2, LOC103643861, LOC103629429, CNR6, C0PDX0_MAIZE, C0PJQ3_MAIZE, C0PLZ2_MAIZE, K7TLJ8_MAIZE, K7V7D6_MAIZE, K7VN13_MAIZE
Mixed, incl. ELO family, and F-box protein SNE/GID2: A0A1D6ERJ0, LOC103647813, A0A1D6GPR1, A0A1D6IIZ4, LOC103640681, LOC103643861, LOC103629429, CNR6, C0PDX0_MAIZE, K7V7D6_MAIZE, K7VN13_MAIZE
Mixed, incl. Cinnamic acid metabolic process, and Arachidonate production from DAG: LOC103647813, A0A1D6IIZ4, LOC103640681, LOC103629429, K7V7D6_MAIZE, K7VN13_MAIZE
Mixed, incl. Leucine Rich repeats (2 copies), and Detection of hormone stimulus: A0A1D6E3N4, A0A1D6KTS2, C0PJQ3_MAIZE, C0PLZ2_MAIZE, K7TLJ8_MAIZE
Mixed, incl. Putative peptidoglycan binding domain, and C-19 gibberellin 2-beta-dioxygenase activity: GRAS58, LOC103649648, LOC103646078, LOC103633203, LOC103633204, LOC103637649, LOC103630272, LOC103649600, A0A1D6MTQ8, K7TVT7_MAIZE
Mixed, incl. Putative peptidoglycan binding domain, and Asymmetric cell division: GRAS58, LOC103633203, LOC103637649, LOC103630272, K7TVT7_MAIZE
Bundle sheath cell fate specification, and Asymmetric cell division: GRAS85, LOC100274320, A0A1D6FHC4, GRAS19, SCR
Mixed, incl. Sulfiredoxin, and Protein storage vacuole membrane: A0A1D6KPS5, A0A1D6NU44, Pco151044, B6TD27_MAIZE, TIP3-1
Mixed, incl. Kiwellin-like, and Chitinase-like: LOC103643426, A0A1D6DW15, A0A1D6DW25, Sdg107, Pco061809, A0A1D6FNV3, A0A1D6G137, A0A1D6G824, LOC100501193, A0A1D6I0N0, LOC103634448, A0A1D6J2U0, LOC103645348, LOC103645346, A0A1D6KSC9, LOC103645345, LOC103643431, A0A1D6KV11, A0A1D6KV12, A0A1D6MW10, A0A1D6MXX0, A0A1D6N1H1, A0A1D6N6D8, A0A1D6NRZ7, A0A1D6NS62, A0A1D6NZM6, A0A1D6QHQ6, A0A1D6QNZ7, Umc1433, Pco098568, Si605087d02, B4FB44_MAIZE, B4FPD0_MAIZE, B4FPF8_MAIZE, B4G0M2_MAIZE, B6U784_MAIZE, C0P5G8_MAIZE, C0P665_MAIZE, C0P8K5_MAIZE, C4J4W6_MAIZE, Cl61180_1, K7TU74_MAIZE, K7UAW5_MAIZE, K7UPV5_MAIZE, K7UW91_MAIZE, K7UWN1_MAIZE
Mixed, incl. Kiwellin-like, and Chitinase-like: LOC103643426, A0A1D6DW15, A0A1D6DW25, Pco061809, A0A1D6FNV3, A0A1D6G137, A0A1D6G824, A0A1D6I0N0, LOC103634448, A0A1D6J2U0, LOC103645348, LOC103645346, A0A1D6KSC9, LOC103645345, LOC103643431, A0A1D6KV11, A0A1D6KV12, A0A1D6MW10, A0A1D6MXX0, A0A1D6N1H1, A0A1D6N6D8, A0A1D6NRZ7, A0A1D6NS62, A0A1D6NZM6, A0A1D6QHQ6, A0A1D6QNZ7, Umc1433, Pco098568, Si605087d02, B4FB44_MAIZE, B4FPD0_MAIZE, B4FPF8_MAIZE, B4G0M2_MAIZE, C0P665_MAIZE, C0P8K5_MAIZE, C4J4W6_MAIZE, Cl61180_1, K7UAW5_MAIZE, K7UPV5_MAIZE, K7UW91_MAIZE, K7UWN1_MAIZE
Mixed, incl. Kiwellin-like, and Chitinase-like: LOC103643426, A0A1D6DW15, A0A1D6DW25, Pco061809, A0A1D6FNV3, A0A1D6G137, A0A1D6G824, LOC103634448, A0A1D6J2U0, LOC103645348, LOC103645346, A0A1D6KSC9, LOC103645345, LOC103643431, A0A1D6KV11, A0A1D6KV12, A0A1D6MW10, A0A1D6MXX0, A0A1D6N1H1, A0A1D6N6D8, A0A1D6NRZ7, A0A1D6NZM6, A0A1D6QHQ6, A0A1D6QNZ7, Umc1433, Si605087d02, B4FB44_MAIZE, B4FPD0_MAIZE, B4FPF8_MAIZE, C0P665_MAIZE, C0P8K5_MAIZE, Cl61180_1, K7UAW5_MAIZE, K7UPV5_MAIZE, K7UW91_MAIZE, K7UWN1_MAIZE
Mixed, incl. Kiwellin-like, and Chitinase-like: LOC103643426, A0A1D6DW15, A0A1D6DW25, Pco061809, A0A1D6FNV3, A0A1D6G137, LOC103634448, LOC103645348, LOC103645346, LOC103645345, LOC103643431, A0A1D6KV11, A0A1D6KV12, A0A1D6MW10, A0A1D6NRZ7, A0A1D6NZM6, Si605087d02
Mixed, incl. Chitinase-like, and Fascin: A0A1D6DW15, A0A1D6DW25, Pco061809, A0A1D6FNV3, LOC103634448, LOC103643431, A0A1D6KV11, A0A1D6KV12, A0A1D6MW10, A0A1D6NRZ7, A0A1D6NZM6, Si605087d02
Mixed, incl. Chitinase-like, and Fascin: A0A1D6DW15, Pco061809, A0A1D6FNV3, LOC103634448, A0A1D6KV11, A0A1D6KV12, Si605087d02
Mixed, incl. SUZ domain, and Dual specificity protein phosphatase domain: A0A1D6G824, A0A1D6J2U0, A0A1D6MXX0, A0A1D6N1H1, A0A1D6N6D8, A0A1D6QHQ6, A0A1D6QNZ7, Umc1433, B4FB44_MAIZE, B4FPD0_MAIZE, B4FPF8_MAIZE, C0P665_MAIZE, C0P8K5_MAIZE, Cl61180_1, K7UAW5_MAIZE, K7UPV5_MAIZE, K7UW91_MAIZE, K7UWN1_MAIZE
Mixed, incl. SUZ domain, and Complex 1 protein (LYR family): A0A1D6G824, A0A1D6J2U0, A0A1D6MXX0, A0A1D6N1H1, A0A1D6N6D8, A0A1D6QHQ6, A0A1D6QNZ7, B4FB44_MAIZE, B4FPD0_MAIZE, B4FPF8_MAIZE, Cl61180_1, K7UPV5_MAIZE, K7UW91_MAIZE
Mixed, incl. SUZ domain, and Complex 1 protein (LYR family): A0A1D6J2U0, A0A1D6MXX0, A0A1D6QHQ6, B4FB44_MAIZE, B4FPD0_MAIZE, B4FPF8_MAIZE, Cl61180_1
Mixed, incl. Leucine rich repeat 4, and Armadillo/beta-catenin-like repeats: A0A1D6N1H1, A0A1D6N6D8, A0A1D6QNZ7, K7UPV5_MAIZE, K7UW91_MAIZE
